5-methoxycarbonylmethyl-2-thiouridine-tRNA biosynthesis in Drosophila willistoni

Class: tRNA modification. Proteins placed by automatic annotation (unreviewed entries).

Member: tRNA carboxymethyluridine synthase (EC 2.3.1.311). Genes: Dwil\GK24679 (Dwil_GK24679, B4MZL5)
  uridine(34) in tRNA + acetyl-CoA + S-adenosyl-L-methionine + H2O = 5-(carboxymethyl)uridine(34) in tRNA + 5'-deoxyadenosine + L-methionine + CoA + 2 H(+) [RHEA:61020]
Other members. Genes: Dwil\GK19482 (Dwil_GK19482, B4MNY5), Dwil\GK22077 (Dwil_GK22077, B4MYH2), Dwil\GK12538 (Dwil_GK12538, B4N302), Dwil\GK22379 (Dwil_GK22379, B4NGA4), Dwil\GK13353 (Dwil_GK13353, B4NKC5)
